AGORA2 Burkholderia cepacia LO6: Benzoate degradation
Organism: Burkholderia cepacia LO6
11 reactions and 16 genes.

1. 2-Oxo-2,5-dihydrofuran-5-acetate delta3-delat2-isomerase (25K5O2AI), EC 5.3.3.4
   Muconolactone ⇌ 5-Oxo-4,5-dihydrofuran-2-acetate  (cytosol)
   Genes: Burkholderia_cepacia_LO6__.RAST.CDS.4941
   MetaNetX MNXR3657

2. 3-oxoadipate enol-lactone hydrolase (OXOAEL), EC 3.1.1.24
   5-Oxo-4,5-dihydrofuran-2-acetate + H2O → 3-Oxoadipate + H+  (cytosol)
   Genes: Burkholderia_cepacia_LO6__.RAST.CDS.131 or Burkholderia_cepacia_LO6__.RAST.CDS.4619
   MetaNetX MNXR4008

3. protocatechuate 3,4-dioxygenase (34DCCBR), EC 1.13.11.3
   Protocatechuate + O2 → 3-Carboxy-cis,cis-muconate + 2 H+  (cytosol)
   Genes: Burkholderia_cepacia_LO6__.RAST.CDS.5474 or Burkholderia_cepacia_LO6__.RAST.CDS.5475
   MetaNetX MNXR4119

4. 2-Carboxy-2,5-dihydro-5-oxofuran-2-acetate lyase (decyclizing) (PCAB), EC 5.5.1.2
   2-Carboxy-2,5-dihydro-5-oxofuran-2-acetate ⇌ 3-Carboxy-cis,cis-muconate + H+  (cytosol)
   Genes: Burkholderia_cepacia_LO6__.RAST.CDS.4618
   MetaNetX MNXR3655

5. 3-oxoadipyl-CoA thiolase (3OXCOAT), EC 2.3.1.174
   CoA + 3-Oxoadipyl-CoA → Acetyl-CoA + Succinyl-CoA  (cytosol)

6. benzoate 1,2-dioxygenase (BZ12DOX), EC 1.14.12.10
   benzoate + H+ + NADH + O2 → cis-1,2-dihydroxycyclohexa-3,5-diene-1-carboxylate + NAD+  (cytosol)
   Genes: Burkholderia_cepacia_LO6__.RAST.CDS.479 or Burkholderia_cepacia_LO6__.RAST.CDS.480
   MetaNetX MNXR986

7. 1,2-dihydrodihydroxybenzoate dehydrogenase (BZDIOLDH), EC 1.3.1.25
   cis-1,2-dihydroxycyclohexa-3,5-diene-1-carboxylate + NAD+ → Catechol + CO2 + H+ + NADH  (cytosol)
   Genes: Burkholderia_cepacia_LO6__.RAST.CDS.477
   MetaNetX MNXR989

8. catechol 1,2-dioxygenase (CATDOX), EC 1.13.11.1
   Catechol + O2 → cis,cis-Muconate + H+  (cytosol)
   Genes: Burkholderia_cepacia_LO6__.RAST.CDS.4942
   MetaNetX MNXR1048

9. muconate cycloisomerase (MUCCYCI), EC 5.5.1.1
   cis,cis-Muconate + H+ ⇌ mucolactone  (cytosol)
   Genes: Burkholderia_cepacia_LO6__.RAST.CDS.4943
   MetaNetX MNXR3656

10. Benzoate 1,2-dioxygenase, NADP (BZ12DOXy), EC 1.14.12.10
   benzoate + H+ + NADPH + O2 → cis-1,2-dihydroxycyclohexa-3,5-diene-1-carboxylate + NADP+  (cytosol)
   Genes: Burkholderia_cepacia_LO6__.RAST.CDS.479 or Burkholderia_cepacia_LO6__.RAST.CDS.480
   MetaNetX MNXR16233

11. 4-carboxymuconolactone decarboxylase (CMLDC), EC 4.1.1.44
   2-Carboxy-2,5-dihydro-5-oxofuran-2-acetate + H+ → 5-Oxo-4,5-dihydrofuran-2-acetate + CO2  (cytosol)
   Genes: Burkholderia_cepacia_LO6__.RAST.CDS.5245 or Burkholderia_cepacia_LO6__.RAST.CDS.4620 or Burkholderia_cepacia_LO6__.RAST.CDS.4789 or Burkholderia_cepacia_LO6__.RAST.CDS.6025 or Burkholderia_cepacia_LO6__.RAST.CDS.2603
   MetaNetX MNXR228

Genes: Burkholderia_cepacia_LO6__.RAST.CDS.4941, Burkholderia_cepacia_LO6__.RAST.CDS.5474, Burkholderia_cepacia_LO6__.RAST.CDS.5475, Burkholderia_cepacia_LO6__.RAST.CDS.479, Burkholderia_cepacia_LO6__.RAST.CDS.480, Burkholderia_cepacia_LO6__.RAST.CDS.477, Burkholderia_cepacia_LO6__.RAST.CDS.4942, Burkholderia_cepacia_LO6__.RAST.CDS.5245, Burkholderia_cepacia_LO6__.RAST.CDS.4620, Burkholderia_cepacia_LO6__.RAST.CDS.4789, Burkholderia_cepacia_LO6__.RAST.CDS.6025, Burkholderia_cepacia_LO6__.RAST.CDS.2603, Burkholderia_cepacia_LO6__.RAST.CDS.4943, Burkholderia_cepacia_LO6__.RAST.CDS.131, Burkholderia_cepacia_LO6__.RAST.CDS.4619, Burkholderia_cepacia_LO6__.RAST.CDS.4618